Cytoskeleton organisation > microfilament network > actin polymerisation > actin capping protein heterodimer > component alpha
Zea mays, MapMan bin assignment (MapMan store resource 537)

Identifier: 20.2.2.7.1
Parent bin: Cytoskeleton organisation > microfilament network > actin polymerisation > actin capping protein heterodimer

Genes assigned to this bin (2):
- LOC100273564 (F-actin-capping protein subunit alpha)
- LOC100285122 (F-actin capping protein alpha subunit)
